Pathway: Histidine metabolism - Staphylococcus edaphicus
KEGG pathway seda00340
Organism: Staphylococcus edaphicus (Prokaryotes > Bacteria > Bacilli > Staphylococcus)
Genes are placed on KEGG's reference pathway by orthology. The organism may not use every step.
Class: Metabolism > Amino acid metabolism

[Histidine degradation, histidine => N-formiminoglutamate => glutamate (module M00045, complete in this genome)]
1. L-Histidine => Urocanate. L-Histidine <=> Urocanate + Ammonia (R01168, EC 4.3.1.3). Catalysed by histidine ammonia-lyase: hutH (MNY58_00040).
2. Urocanate => 4-Imidazolone-5-propanoate. 4-Imidazolone-5-propanoate <=> Urocanate + H2O (R02914, EC 4.2.1.49). Catalysed by urocanate hydratase: hutU (MNY58_03105).
3. 4-Imidazolone-5-propanoate => N-Formimino-L-glutamate. 4-Imidazolone-5-propanoate + H2O <=> N-Formimino-L-glutamate (R02288, EC 3.5.2.7). Catalysed by imidazolonepropionase: hutI (MNY58_03110).
4. N-Formimino-L-glutamate => N-Formyl-L-glutamate. Reaction R02286. No gene is listed for this step.
5. N-Formyl-L-glutamate => L-Glutamate. Reaction R00525. No gene is listed for this step.
* Alternative to steps 4-5: N-Formimino-L-glutamate => L-Glutamate. N-Formimino-L-glutamate + H2O <=> L-Glutamate + Formamide (R02285, EC 3.5.3.8). Catalysed by formiminoglutamase: hutG (MNY58_03095).

[Histidine biosynthesis, PRPP => histidine (module M00026, partly present)]
1. 5-Phospho-alpha-D-ribose 1-diphosphate <=> 1-(5-Phospho-D-ribosyl)-ATP. 1-(5-Phospho-D-ribosyl)-ATP + Diphosphate <=> ATP + 5-Phospho-alpha-D-ribose 1-diphosphate (R01071, EC 2.4.2.17). Catalysed by ATP phosphoribosyltransferase: hisG (MNY58_02330).
2. 1-(5-Phospho-D-ribosyl)-ATP => Phosphoribosyl-AMP. 1-(5-Phospho-D-ribosyl)-ATP + H2O <=> Phosphoribosyl-AMP + Diphosphate (R04035, EC 3.6.1.31). Catalysed by phosphoribosyl-AMP cyclohydrolase / phosphoribosyl-ATP pyrophosphohydrolase: hisIE (MNY58_02295).
3. Phosphoribosyl-AMP => 5-(5-Phospho-D-ribosylaminoformimino)-1-(5-phosphoribosyl)-imidazole-4-carboxamide. Phosphoribosyl-AMP + H2O <=> 5-(5-Phospho-D-ribosylaminoformimino)-1-(5-phosphoribosyl)-imidazole-4-carboxamide (R04037, EC 3.5.4.19). Catalysed by phosphoribosyl-AMP cyclohydrolase / phosphoribosyl-ATP pyrophosphohydrolase: hisIE.
4. 5-(5-Phospho-D-ribosylaminoformimino)-1-(5-phosphoribosyl)-imidazole-4-carboxamide <=> N-(5'-Phospho-D-1'-ribulosylformimino)-5-amino-1-(5''-phospho-D-ribosyl)-4-imidazolecarboxamide (R04640, EC 5.3.1.16). Catalysed by phosphoribosylformimino-5-aminoimidazole carboxamide ribotide isomerase: hisA (MNY58_02305).
5. N-(5'-Phospho-D-1'-ribulosylformimino)-5-amino-1-(5''-phospho-D-ribosyl)-4-imidazolecarboxamide => D-erythro-1-(Imidazol-4-yl)glycerol 3-phosphate. N-(5'-Phospho-D-1'-ribulosylformimino)-5-amino-1-(5''-phospho-D-ribosyl)-4-imidazolecarboxamide + L-Glutamine <=> D-erythro-1-(Imidazol-4-yl)glycerol 3-phosphate + 1-(5'-Phosphoribosyl)-5-amino-4-imidazolecarboxamide + L-Glutamate (R04558, EC 4.3.2.10). Catalysed by imidazole glycerol-phosphate synthase subunit HisF: hisF (MNY58_02300); imidazole glycerol-phosphate synthase subunit HisH: hisH (MNY58_02310).
6. D-erythro-1-(Imidazol-4-yl)glycerol 3-phosphate => 3-(Imidazol-4-yl)-2-oxopropyl phosphate. D-erythro-1-(Imidazol-4-yl)glycerol 3-phosphate <=> 3-(Imidazol-4-yl)-2-oxopropyl phosphate + H2O (R03457, EC 4.2.1.19). Catalysed by imidazoleglycerol-phosphate dehydratase: hisB (MNY58_02315).
7. 3-(Imidazol-4-yl)-2-oxopropyl phosphate <=> L-Histidinol phosphate. L-Histidinol phosphate + 2-Oxoglutarate <=> 3-(Imidazol-4-yl)-2-oxopropyl phosphate + L-Glutamate (R03243, EC 2.6.1.9). Catalysed by histidinol-phosphate aminotransferase: MNY58_02320, hisC (MNY58_10800).
8. L-Histidinol phosphate => L-Histidinol. Reaction R03013. No gene is listed for this step.
9. L-Histidinol => L-Histidinal. L-Histidinol + NAD+ <=> L-Histidinal + NADH + H+ (R03012, EC 1.1.1.23). Catalysed by histidinol dehydrogenase: hisD (MNY58_02325).
10. L-Histidinal => L-Histidine. L-Histidinal + H2O + NAD+ <=> L-Histidine + NADH + H+ (R01163, EC 1.1.1.23). Catalysed by histidinol dehydrogenase: hisD.

[Further reactions]
* Imidazole-4-acetaldehyde => Imidazole-4-acetate. Imidazole-4-acetaldehyde + NAD+ + H2O <=> Imidazole-4-acetate + NADH + H+ (R04065, EC 1.2.1.3). Catalysed by aldehyde dehydrogenase (NAD+): MNY58_04085.

[Modules complete in this genome]
* Histidine degradation, histidine => N-formiminoglutamate => glutamate (M00045)
